EMBL GEMs Catalinimonas alkaloidigena DSM 25186: Valine, leucine, and isoleucine metabolism
Organism: Catalinimonas alkaloidigena DSM 25186
19 reactions and 16 genes.
The model file names no subsystems; reactions are grouped by the subsystem or pathway that their identifiers have in BiGG, VMH, KEGG or MetaCyc, so a group may be only a fragment of its pathway.

1. 3-hydroxyisobutyryl-CoA hydrolase, EC 3.1.2.4
   H2O + (S)-3-Hydroxyisobutyryl-CoA → CoA + H+ + 3-Hydroxy-2-methylpropanoate  (cytosol)

2. Acetolactate synthase, EC 2.2.1.6
   H+ + 2 Pyruvate → (S)-2-Acetolactate + CO2  (cytosol)
   Genes: WP_089684540.1 and WP_089684728.1

3. Ketol-acid reductoisomerase (2,3-dihydroxy-3-methylbutanoate), EC 1.1.1.86
   (R)-2,3-Dihydroxy-3-methylbutanoate + NADP+ ⇌ (S)-2-Acetolactate + H+ + NADPH  (cytosol)

4. Acyl CoA dehydrogenase  isobutyryl CoA, EC 1.3.99.2
   O2 + 2 Isobutyryl-CoA → 2 H2O + 2 2-Methylprop-2-enoyl-CoA  (cytosol)
   Genes: WP_089681592.1 or WP_089684775.1 or WP_089686877.1

5. Dihydroxy-acid dehydratase (2,3-dihydroxy-3-methylbutanoate), EC 4.2.1.9
   (R)-2,3-Dihydroxy-3-methylbutanoate → 3-Methyl-2-oxobutanoate + H2O  (cytosol)
   Genes: WP_089684542.1 or WP_089686575.1

6. 2-isopropylmalate synthase, EC 2.3.3.13
   3-Methyl-2-oxobutanoate + Acetyl-CoA + H2O → 3-Carboxy-3-hydroxy-4-methylpentanoate + CoA + H+  (cytosol)
   Genes: WP_089684544.1

7. 2-isopropylmalate hydratase, EC 4.2.1.33
   2-Isopropylmaleate + H2O ⇌ 3-Carboxy-3-hydroxy-4-methylpentanoate  (cytosol)
   Genes: WP_089684547.1 or (WP_089684547.1 and WP_089684549.1)

8. Valine dehydrogenase, EC 1.4.1.23, 1.4.1.9
   H2O + NAD+ + L-Valine ⇌ 3-Methyl-2-oxobutanoate + H+ + NADH + Ammonium  (cytosol)
   Genes: WP_089681544.1

9. Valine transaminase, EC 2.6.1.6
   2-Oxoglutarate + L-Valine ⇌ 3-Methyl-2-oxobutanoate + L-Glutamate  (cytosol)
   Genes: WP_089680852.1 or WP_089687710.1

10. Isoleucine transaminase, EC 2.6.1.42
   2-Oxoglutarate + L-Isoleucine ⇌ (S)-3-Methyl-2-oxopentanoate + L-Glutamate  (cytosol)
   Genes: WP_089680852.1 or WP_089687710.1

11. Leucine transaminase, EC 2.6.1.67
   2-Oxoglutarate + L-Leucine ⇌ 4-Methyl-2-oxopentanoate + L-Glutamate  (cytosol)
   Genes: WP_089680852.1 or WP_089687710.1

12. L leucine dehydrogenase, EC 1.4.1.9
   H2O + L-Leucine + NAD+ ⇌ 4-Methyl-2-oxopentanoate + H+ + NADH + Ammonium  (cytosol)
   Genes: WP_089681544.1

13. 3-isopropylmalate dehydrogenase, EC 1.1.1.85
   3-Carboxy-2-hydroxy-4-methylpentanoate + NAD+ → 3-Carboxy-4-methyl-2-oxopentanoate + H+ + NADH  (cytosol)
   Genes: WP_089684551.1

14. 2-Oxo-4-methyl-3-carboxypentanoate decarboxylation, EC 1.1.1.85
   3-Carboxy-4-methyl-2-oxopentanoate + H+ → 4-Methyl-2-oxopentanoate + CO2  (cytosol)
   Genes: none (spontaneous)

15. 3-isopropylmalate dehydratase, EC 4.2.1.33
   3-Carboxy-2-hydroxy-4-methylpentanoate ⇌ 2-Isopropylmaleate + H2O  (cytosol)
   Genes: WP_089684547.1 or (WP_089684547.1 and WP_089684549.1)

16. L-threonine deaminase, EC 4.3.1.19
   L-Threonine → 2-Oxobutanoate + Ammonium  (cytosol)
   Genes: WP_089684535.1 or WP_089687509.1

17. 2-aceto-2-hydroxybutanoate synthase, EC 2.2.1.6
   2-Oxobutanoate + H+ + Pyruvate → (S)-2-Aceto-2-hydroxybutanoate + CO2  (cytosol)
   Genes: WP_089684540.1 and WP_089684728.1

18. Ketol-acid reductoisomerase (2-Acetolactate), EC 1.1.1.86
   (S)-2-Aceto-2-hydroxybutanoate + H+ + NADPH ⇌ (R)-2,3-Dihydroxy-3-methylpentanoate + NADP+  (cytosol)

19. Dihydroxy-acid dehydratase (2,3-dihydroxy-3-methylpentanoate), EC 4.2.1.9
   (R)-2,3-Dihydroxy-3-methylpentanoate → (S)-3-Methyl-2-oxopentanoate + H2O  (cytosol)
   Genes: WP_089684542.1 or WP_089686575.1

Genes: WP_089684540.1, WP_089684728.1, WP_089681592.1, WP_089684775.1, WP_089686877.1, WP_089684542.1, WP_089686575.1, WP_089680852.1, WP_089687710.1, WP_089684551.1, WP_089684547.1, WP_089684549.1, WP_089684544.1, WP_089681544.1, WP_089684535.1, WP_089687509.1